A KEGG organism pathway
Organism: Mycobacterium sp. MCS (Prokaryotes > Bacteria > Actinomycetota > Mycobacterium)
The steps and any description are KEGG's general ones. This genome's genes are matched to them by orthology.

## Reactions
L-4-Hydroxyphenylglycine + L-Arginine + L-Serine => Nocardicin G. 5 ATP + 3 L-4-Hydroxyphenylglycine + L-Arginine + L-Serine + H2O <=> 5 AMP + 5 Diphosphate + Nocardicin G + L-4-Hydroxyphenylglycyl-L-arginine (R10880). Catalysed by MbtH protein: Mmcs_3463.
L-Aspartate => 4-Phospho-L-aspartate. ATP + L-Aspartate <=> ADP + 4-Phospho-L-aspartate (R00480, EC 2.7.2.4). Catalysed by aspartate kinase: Mmcs_4889.
Sulfate => Adenylyl sulfate. ATP + Sulfate <=> Diphosphate + Adenylyl sulfate (R00529, EC 2.7.7.4). Catalysed by bifunctional enzyme CysN/CysC: Mmcs_0387, Mmcs_3918; sulfate adenylyltransferase subunit 2: Mmcs_3919, Mmcs_0388.
Pyruvate + L-Aspartate 4-semialdehyde => (2S,4S)-4-Hydroxy-2,3,4,5-tetrahydrodipicolinate. L-Aspartate 4-semialdehyde + Pyruvate <=> (2S,4S)-4-Hydroxy-2,3,4,5-tetrahydrodipicolinate + H2O (R10147, EC 4.3.3.7). Catalysed by 4-hydroxy-tetrahydrodipicolinate synthase: Mmcs_1696, Mmcs_2614, Mmcs_2116.
(2S,4S)-4-Hydroxy-2,3,4,5-tetrahydrodipicolinate => 2,3,4,5-Tetrahydrodipicolinate. 2,3,4,5-Tetrahydrodipicolinate + NAD+ + H2O <=> (2S,4S)-4-Hydroxy-2,3,4,5-tetrahydrodipicolinate + NADH + H+ (R04198, EC 1.17.1.8). Catalysed by 4-hydroxy-tetrahydrodipicolinate reductase: Mmcs_2107, Mmcs_3568.
(2S,4S)-4-Hydroxy-2,3,4,5-tetrahydrodipicolinate => 2,3,4,5-Tetrahydrodipicolinate. 2,3,4,5-Tetrahydrodipicolinate + NADP+ + H2O <=> (2S,4S)-4-Hydroxy-2,3,4,5-tetrahydrodipicolinate + NADPH + H+ (R04199, EC 1.17.1.8). Catalysed by 4-hydroxy-tetrahydrodipicolinate reductase: Mmcs_2107, Mmcs_3568.

## Other genes on the map
Mmcs_4888: aspartate semialdehyde dehydrogenase [K00133; EC 1.2.1.11]

Name of this pathway: Monobactam biosynthesis - Mycobacterium sp. MCS
KEGG pathway mmc00261
Class: Metabolism > Biosynthesis of other secondary metabolites

Monobactams are beta-lactam antibiotics containing a monocyclic beta-lactam nucleus, which is structurally different from penicillin and cephalosporin core structures with another fused ring. This diagram shows biosynthesis of nocardicin A, a naturally occurring monobactam, via the pentapeptide formed by condensation of L-4-hydroxyphenylglycine (L-pHPG), L-arginine and L-serine. Other naturally occurring monobactams are also shown but the biosynthetic pathway is not yet fully characterized. Sulfazecin and other 3-aminomonobactamic acid derivatives are derived from serine or threonine, and tabtoxinine-beta-lactam is a phytotoxin. Aztreonam, a synthetic monobactam originally isolated as SQ 26,180 from Chromobacterium violaceum, is the first clinically used monobactam.
